Organism: Paraliobacillus ryukyuensis. Proteins placed by automatic annotation (unreviewed entries).

Other members. Genes: DES48_10249 (A0A366EDA0)

Pathway: L-arabinan degradation (glycan metabolism) in Paraliobacillus ryukyuensis.
